MapMan bin: RNA processing > RNA 3'-end processing > mRNA polyadenylation > poly(A) RNA polymerase activity > poly(A) RNA polymerase regulatory protein
Species: Zostera marina
Database: MapMan bin assignment (PLAZA 5.0)
Identifier: 16.3.1.1.2
Parent bin: RNA processing > RNA 3'-end processing > mRNA polyadenylation > poly(A) RNA polymerase activity

Genes assigned to this bin (4):
- Zosma01g07980
- Zosma02g18840
- Zosma03g18870
- Zosma05g00580
